L-lysine biosynthesis via DAP pathway in Moraxella macacae 0408225

Class: Amino-acid biosynthesis. Proteins placed by automatic annotation (unreviewed entries).

Sub-pathway: (S)-tetrahydrodipicolinate from L-aspartate
Step 1 of 4: aspartate kinase (EC 2.7.2.4). Genes: MOMA_06501 (L2F5M0)
  L-aspartate + ATP = 4-phospho-L-aspartate + ADP [RHEA:23776]
Step 2 of 4: aspartate-semialdehyde dehydrogenase (EC 1.2.1.11). Genes: MOMA_03750 (L2F9P0)
  L-aspartate 4-semialdehyde + phosphate + NADP(+) = 4-phospho-L-aspartate + NADPH + H(+) [RHEA:24284]
Step 3 of 4: 4-hydroxy-tetrahydrodipicolinate synthase (EC 4.3.3.7). Genes: dapA (MOMA_01290, L2F8A2)
  L-aspartate 4-semialdehyde + pyruvate = (2S,4S)-4-hydroxy-2,3,4,5-tetrahydrodipicolinate + H2O + H(+) [RHEA:34171]
Step 4 of 4: 4-hydroxy-tetrahydrodipicolinate reductase (EC 1.17.1.8). Genes: dapB (MOMA_02280, L2F8H4)
  (S)-2,3,4,5-tetrahydrodipicolinate + NAD(+) + H2O = (2S,4S)-4-hydroxy-2,3,4,5-tetrahydrodipicolinate + NADH + H(+) [RHEA:35323]
  (S)-2,3,4,5-tetrahydrodipicolinate + NADP(+) + H2O = (2S,4S)-4-hydroxy-2,3,4,5-tetrahydrodipicolinate + NADPH + H(+) [RHEA:35331]

Sub-pathway: LL-2,6-diaminopimelate from (S)-tetrahydrodipicolinate (succinylase route)
Step 1 of 3: 2,3,4,5-tetrahydropyridine-2,6-dicarboxylate N-succinyltransferase (EC 2.3.1.117). Genes: dapD (MOMA_04990, L2FA06)
  (S)-2,3,4,5-tetrahydrodipicolinate + succinyl-CoA + H2O = (S)-2-succinylamino-6-oxoheptanedioate + CoA [RHEA:17325]
Step 3 of 3: succinyl-diaminopimelate desuccinylase (EC 3.5.1.18). Genes: dapE (MOMA_00320, L2F7C9)
  N-succinyl-(2S,6S)-2,6-diaminopimelate + H2O = (2S,6S)-2,6-diaminopimelate + succinate [RHEA:22608]

Sub-pathway: DL-2,6-diaminopimelate from LL-2,6-diaminopimelate
Step 1 of 1: diaminopimelate epimerase (EC 5.1.1.7). Genes: dapF (MOMA_07631, L2F5S3)
  (2S,6S)-2,6-diaminopimelate = meso-2,6-diaminopimelate [RHEA:15393]

Sub-pathway: L-lysine from DL-2,6-diaminopimelate
Step 1 of 1: diaminopimelate decarboxylase (EC 4.1.1.20). Genes: lysA (MOMA_07636, L2F676)
  meso-2,6-diaminopimelate + H(+) = L-lysine + CO2 [RHEA:15101]
